1816693.3 (emmamglass/ProbioticsAndWomensHealth): Aminobenzoate degradation
Organism: Bacillus massiliglaciei
6 reactions and 12 genes.
The model file names no subsystems; reactions are grouped by the subsystem or pathway that their identifiers have in BiGG, VMH, KEGG or MetaCyc, so a group may be only a fragment of its pathway.
Identifiers like lagg:B0E33_10030 are KEGG genes, often of other species, which seem to stand in for this genome's matching genes.

1. Acylamide aminohydrolase, EC 3.5.1.4
   Benzamide + H2O → Benzoate + NH3  (cytosol)
   Genes: lagg:B0E33_10030 or vei:Veis_0353 or ptb:DER53_03820 or ntr:B0W44_08300 or pnp:IJ22_40090

2. 4-Nitrophenylphosphatase, EC 3.1.3.1, 3.1.3.2, 3.1.3.41
   4-Nitrophenyl phosphate + H2O ⇌ PNP + Phosphate  (cytosol)
   Genes: bph:Bphy_7446 or bsj:UP17_23055

3. 3-hydroxy-5-oxohexanoyl-CoA:acetate CoA-transferase, EC 2.8.3.-, 2.8.3.8
   3-Hydroxy-5-oxohexanoate + Acetyl-CoA ⇌ 3-Hydroxy-5-oxohexanoyl-CoA + Acetate  (cytosol)
   Genes: pbut:DTO10_01470 or pbut:DTO10_01475

4. vanillin:NAD oxidoreductase, EC 1.2.1.67
   Vanillin + H2O + NAD ⇌ Vanillate + NADH + 2 H+  (cytosol)
   Genes: pstg:E8M01_18255

5. (S)-2-Hydroxy-2-Phenylacetate:Acceptor 2-Oxidoreductase, EC 1.1.99.31
   (S)-Mandelate + FMN ⇌ Benzoylformate + FMNH2  (cytosol)
   Genes: bhm:D558_0941

6. rxn07541, EC 1.7.1.-
   o-Nitrobenzoate + 2 NADPH + 2 H+ ⇌ o-Hydroxylaminobenzoate + H2O + 2 NADP  (cytosol)
   Genes: ag:BAF56676

Genes: lagg:B0E33_10030, vei:Veis_0353, ptb:DER53_03820, ntr:B0W44_08300, pnp:IJ22_40090, bph:Bphy_7446, bsj:UP17_23055, pbut:DTO10_01470, pbut:DTO10_01475, pstg:E8M01_18255, bhm:D558_0941, ag:BAF56676